Flagellar assembly - Roseobacter fucihabitans
KEGG pathway rfu02040
Organism: Roseobacter fucihabitans (Prokaryotes > Bacteria > Alphaproteobacteria > Roseobacter)
Genes are placed on KEGG's reference pathway by orthology. The organism may not use every step.
Class: Cellular Processes > Cell motility

[Genes]
  fliE (ROLI_038050): (GenBank) Flagellar hook-basal body complex protein FliE [K02408]
  fliF (ROLI_038610): (GenBank) Flagellar M-ring protein [K02409]
  fliG (ROLI_027880): (GenBank) Flagellar motor switch protein FliG [K02410]
  fliI (ROLI_038020): (GenBank) Flagellum-specific ATP synthase [K02412; EC 7.4.2.8]
  ROLI_000660: hypothetical protein [K02414]
  ROLI_038110: hypothetical protein [K02415]
  ROLI_038620: hypothetical protein [K02415]
  ROLI_017830: hypothetical protein [K02416]
  ROLI_038590: hypothetical protein [K02417]
  fliP (ROLI_038580): (GenBank) Flagellar biosynthetic protein FliP [K02419]
  ROLI_038060: hypothetical protein [K02420]
  ROLI_034350: hypothetical protein [K02421]
  flhA_2 (ROLI_034340): (GenBank) Flagellar biosynthesis protein FlhA [K02400]
  flhB (ROLI_034360): (GenBank) Flagellar biosynthetic protein FlhB [K02401]
  ROLI_038090: hypothetical protein [K02386]
  ROLI_038030: hypothetical protein [K02387]
  flgC (ROLI_038040): (GenBank) Flagellar basal-body rod protein FlgC [K02388]
  ROLI_000650: hypothetical protein [K02389]
  flgE (ROLI_038910): (GenBank) Flagellar hook protein FlgE [K02390]
  flgG_1 (ROLI_038070): (GenBank) Flagellar basal-body rod protein FlgG [K02391]
  flgG_2 (ROLI_038080): (GenBank) Flagellar basal-body rod protein FlgG [K02392]
  flgH (ROLI_038100): (GenBank) Flagellar L-ring protein [K02393]
  flgI (ROLI_038940): (GenBank) Flagellar P-ring protein [K02394]
  ROLI_000670: hypothetical protein [K02395]
  flgK (ROLI_038920): (GenBank) Flagellar hook-associated protein 1 [K02396]
  ROLI_038930: hypothetical protein [K02397]
  ROLI_000690: hypothetical protein [K02406]
  motA (ROLI_038650): (GenBank) Motility protein [K02556]
  motB (ROLI_038900): (GenBank) Motility protein [K02557]
  rpoD (ROLI_024860): (GenBank) RNA polymerase sigma factor RpoD [K03086]
